Sulfur metabolism in Fasciolopsis buskii

Class: Energy metabolism. Proteins placed by automatic annotation (unreviewed entries).

Other members. Genes: FBUS_00845 (A0A8E0RMU5)
